Organism: Oryza alta
Source: MapMan bin assignment (PLAZA 5.0)

Genes assigned to this bin (3):
- GWHGAZTO001825
- GWHGAZTO023398
- GWHGAZTO053320

MapMan bin: Cell wall organisation > Casparian strip formation > regulatory protein (ESB1)
Identifier: 21.10.2
Parent bin: Cell wall organisation > Casparian strip formation
